A KEGG organism pathway
Organism: Strigops habroptila (Kakapo) (Eukaryotes > Animals > Birds > Psittaciformes)
The steps and any description are KEGG's general ones. This genome's genes are matched to them by orthology.

## Genes
DPP4 (115609114): dipeptidyl peptidase 4 [K01278; EC 3.4.14.5]
EGFR (115604109): epidermal growth factor receptor [K04361; EC 2.7.10.1]
115603041: claudin-15-like isoform X1 [K06087]
115603135: claudin-4-like [K06087]
115603136: claudin-3-like [K06087]
115603137: claudin-4-like [K06087]
CLDN34 (115603925): claudin-34 [K06087]
115603999: claudin-8-like [K06087]
115604033: claudin-8-like [K06087]
CLDN10 (115604180): claudin-10 isoform X1 [K06087]
CLDN14 (115604407): claudin-14 [K06087]
CLDN12 (115606041): claudin-12 [K06087]
CLDN23 (115610553): claudin-23 [K06087]
115610962: putative claudin-24 [K06087]
115611491: claudin-15-like isoform X1 [K06087]
CLDN18 (115611792): claudin-18 isoform X1 [K06087]
CLDN1 (115611816): claudin-1 [K06087]
CLDN11 (115611958): claudin-11 [K06087]
CLDN16 (115612005): claudin-16 [K06087]
CLDN2 (115613221): claudin-2 [K06087]
CLDN20 (115613892): claudin-20 [K06087]
CLDN5 (115614619): claudin-5 [K06087]
CLDN25 (115616433): putative claudin-25 [K06087]
CLDN19 (115617515): claudin-19 isoform X1 [K06087]
115617521: claudin-16-like [K06087]
OCLN (115618125): occludin [K06088]
HSPG2 (115617448): basement membrane-specific heparan sulfate proteoglycan core protein isoform X1 [K06255]
CD9 (115605187): CD9 antigen [K06460]
CD63 (115618637): CD63 antigen [K06497]
CD81 (115606045): CD81 antigen [K06508]
LAMP1 (115604554): lysosome-associated membrane glycoprotein 1 isoform X1 [K06528]
LAMP2 (115613344): lysosome-associated membrane glycoprotein 2 isoform X1 [K06528]
EPCAM (115613541): epithelial cell adhesion molecule [K06737]
TSG101 (115606854): tumor susceptibility gene 101 protein [K12183]
CHMP4B (115615418): charged multivesicular body protein 4b [K12194]
VPS4B (115605089): vacuolar protein-sorting-associated protein 4 [K12196]
VPS4A (115619124): vacuolar protein-sorting-associated protein 4 [K12196]
CHMP1B (115613275): charged multivesicular body protein 1b isoform X1 [K12197]
CHMP1A (115619577): charged multivesicular body protein 1a [K12197]
PDCD6IP (115606829): programmed cell death 6-interacting protein isoform X1 [K12200]
115603576: low-density lipoprotein receptor [K12473]
SCARB1 (115614343): scavenger receptor class B member 1 [K13885]
SLC10A1 (115606391): sodium/bile acid cotransporter [K14341]
CHMP7 (115618470): charged multivesicular body protein 7 isoform X1 [K15053]
115618949: vacuolar protein sorting-associated protein IST1 [K19476]
IST1 (115619698): vacuolar protein sorting-associated protein IST1 [K19476]
TGOLN2 (116915291): trans-Golgi network integral membrane protein [K27870]

Name of this pathway: Virion - Hepatitis viruses - Strigops habroptila (Kakapo)
KEGG pathway shab03272
Class: Genetic Information Processing > Information processing in viruses
